Protein methylation

Organism: Saccharomyces cerevisiae
Source: Reactome R-SCE-8876725; GO: post-translational protein modification (GO:0043687)

Inferred computationally, by protein orthology, from the curated human pathway; names of forms and residue numbers follow that pathway's proteins.

Parent pathway: Post-translational protein modification

PMID: 25491103

Steps (the source gives no order):

1. VCPKMT (METTL21D) transfers 3xCH3 from 3xAdoMet to VCP
Equation: 3 SAM + VCP (CDC48) -> 3 SAH + Me3K315-VCP (CDC48)
Compartment: cytosol
Catalyst: VCPKMT (RKM5), protein-lysine N-methyltransferase activity (EC 2.1.1)
Where:
  SAM = S-adenosyl-L-methionine zwitterion
  SAH = S-adenosyl-L-homocysteine zwitterion
  Me3K315-VCP (CDC48): with N6,N6,N6-trimethyl-L-lysine at 315
PMID: 16118227, 23349634, 22948820

2. PRMT3 transfers 3xCH3 from 3xAdoMet to RPS2
Equation: 2 SAM + RPS2(1-293) -> 2 SAH + Me2aR-RPS2
Compartment: cytosol
Catalyst: PRMT3 (HMT1), protein-arginine N-methyltransferase activity (EC 2.1.1)
Where:
  Me2aR-RPS2: with asymmetric dimethyl-L-arginine
PMID: 17439947, 9642256, 15473865, 10899106

3. N6AMT2 transfers 3xCH3 from 3xAdoMet to EEF1A
Equation: 3 SAM + EEF1A1 (TEF1) -> Me3K79-EEF1A1 (TEF1) + 3 SAH
Compartment: cytosol
Catalyst: EFM5, protein-lysine N-methyltransferase activity (EC 2.1.1)
Where:
  Me3K79-EEF1A1 (TEF1): with N6,N6,N6-trimethyl-L-lysine at 79
PMID: 26545399

4. METTL21A transfers 3xCH3 from 3xAdoMet to HSPA8
Equation: Homologues of HSPA8 + 3 SAM -> 3 SAH + Homologues of Me3K561-HSPA8
Compartment: nucleoplasm
Catalyst: METTL21A (RKM5), protein-lysine N-methyltransferase activity (EC 2.1.1)
Where:
  Homologues of HSPA8 = any of SSA3(2-646), SSA1(2-646), SSA2(2-646), HSPA8 (SSB1), SSA4(2-646), SSZ1(2-646), HSPA8 (SSB2)
  Homologues of Me3K561-HSPA8 = any of Me3K561-HSPA8 (SSA3), Me3K561-HSPA8 (SSA1), Me3K561-HSPA8 (SSA2), Me3K561-HSPA8 (SSB1), Me3K561-HSPA8 (SSA4), Me3K561-HSPA8 (SSZ1), Me3K561-HSPA8 (SSB2)
  Me3K561-HSPA8 (SSA3): with N6,N6,N6-trimethyl-L-lysine at 561
  Me3K561-HSPA8 (SSA1): with N6,N6,N6-trimethyl-L-lysine at 561
  Me3K561-HSPA8 (SSA2): with N6,N6,N6-trimethyl-L-lysine at 561
  Me3K561-HSPA8 (SSB1): with N6,N6,N6-trimethyl-L-lysine at 561
  Me3K561-HSPA8 (SSA4): with N6,N6,N6-trimethyl-L-lysine at 561
  Me3K561-HSPA8 (SSZ1): with N6,N6,N6-trimethyl-L-lysine at 561
  Me3K561-HSPA8 (SSB2): with N6,N6,N6-trimethyl-L-lysine at 561
PMID: 23349634, 23921388

5. EEF2KMT transfers 3xCH3 from 3xAdoMet to EEF2
Equation: 3 SAM + EEF2 (EFT1) {dipthamide at 715} -> Me3K525-EEF2 (EFT1) + 3 SAH
Compartment: cytosol
Catalyst: EEF2KMT (EFM3), protein-lysine N-methyltransferase activity (EC 2.1.1)
Where:
  Me3K525-EEF2 (EFT1): with dipthamide at 715, N6,N6,N6-trimethyl-L-lysine at 525
PMID: 25231979

6. METTL10 transfers 3xCH3 from 3xAdoMet to EEF1A1
Equation: 3 SAM + EEF1A1 (TEF1) -> Me3K318-EEF1A1 (TEF1) + 3 SAH
Compartment: cytosol
Catalyst: EFM4, protein-lysine N-methyltransferase activity (EC 2.1.1)
Where:
  Me3K318-EEF1A1 (TEF1): with N6,N6,N6-trimethyl-L-lysine at 318
PMID: 25144183

Participating genes (16): CDC48, EFM3, EFM4, EFM5, EFT1, HMT1, RKM5, RPS2, SSA1, SSA2, SSA3, SSA4, SSB1, SSB2, SSZ1, TEF1